Ommochrome biosynthesis in Brenthis ino

Class: Pigment biosynthesis. Proteins placed by automatic annotation (unreviewed entries).

Member: tryptophan 2,3-dioxygenase (EC 1.13.11.11). Genes: BINO364_LOCUS5380 (A0A8J9YA76)
  L-tryptophan + O2 = N-formyl-L-kynurenine [RHEA:24536]
